MapMan bin: Lipid metabolism > fatty acid biosynthesis > citrate shuttle > ATP-dependent citrate lyase heterodimer > beta chain
Species: Panicum hallii
Database: MapMan bin assignment (PLAZA 5.0)
Identifier: 5.1.1.2.2
Parent bin: Lipid metabolism > fatty acid biosynthesis > citrate shuttle > ATP-dependent citrate lyase heterodimer

Genes assigned to this bin (1):
- Pahal.5G397800
